A KEGG organism pathway
Organism: Psychroserpens ponticola (Prokaryotes > Bacteria > Bacteroidota > Psychroserpens)
Genes are placed on KEGG's reference pathway by orthology. The organism may not use every step.

[Genes]
MUN68_009010: alpha-L-fucosidase [K01206; EC 3.2.1.51]
MUN68_000660: N(4)-(beta-N-acetylglucosaminyl)-L-asparaginase [K01444; EC 3.5.1.26]

Name of this pathway: Lysosome - Psychroserpens ponticola
KEGG pathway ppon04142
Class: Cellular Processes > Transport and catabolism
